Phospholipid metabolism in Deinococcus indicus

Class: Lipid metabolism. Proteins placed by automatic annotation (unreviewed entries).

Member: acyl phosphate:glycerol-3-phosphate acyltransferase (EC 2.3.1.275). Genes: plsY (CBQ26_18695, A0A246BET5), plsY (CBQ26_03105, A0A246BNT6)
  an acyl phosphate + sn-glycerol 3-phosphate = a 1-acyl-sn-glycero-3-phosphate + phosphate [RHEA:34075]
Member: phosphate acyltransferase (EC 2.3.1.274). Genes: plsX (CBQ26_03310, A0A246BNV6)
  a fatty acyl-[ACP] + phosphate = an acyl phosphate + holo-[ACP] [RHEA:42292]
